Pentose and glucuronate interconversions - Kyrpidia spormannii
KEGG pathway kyr00040
Organism: Kyrpidia spormannii (Prokaryotes > Bacteria > Bacilli > Kyrpidia)
Genes are placed on KEGG's reference pathway by orthology. The organism may not use every step.
Class: Metabolism > Carbohydrate metabolism

[Reactions]
D-Glucose 1-phosphate => UDP-glucose. UTP + D-Glucose 1-phosphate <=> Diphosphate + UDP-glucose (R00289, EC 2.7.7.9). Catalysed by UTP--glucose-1-phosphate uridylyltransferase: galU (CVV65_01465).
D-Ribulose 5-phosphate <=> D-Xylulose 5-phosphate (R01529, EC 5.1.3.1). Catalysed by ribulose-phosphate 3-epimerase: CVV65_09260.
D-Ribulose 1-phosphate <=> Glycerone phosphate + Glycolaldehyde (R12696, EC 4.1.2.17). Catalysed by L-fuculose-phosphate aldolase: CVV65_14930.
